Organism: Mus musculus (translated from human by orthology)
Modification: phosphorylation
Evidence: text mining, prediction, high-throughput screens or automatic expansion of pathway diagrams; not curated as such by hand; the effect may be indirect

Proteins and sites reported downstream:
1. Lats1: Thr1078 [REACH; PMID 34404733]
2. Stk3: Thr180 [REACH; PMID 29063833]

Upstream protein: Sav1
Protein name: Protein salvador homolog 1